One subsystem of Gut microbiome atlas model msp_0484, a genome-scale metabolic model of unclassified Faecalibacterium (metagenomic species pangenome msp_0484): 8 reactions.
The model file names no subsystems; reactions are grouped by the subsystem or pathway that their identifiers have in BiGG, VMH, KEGG or MetaCyc, so a group may be only a fragment of its pathway.

reaction | equation | compartment | EC | gene rule | PMID
L-Leucine:2-oxoglutarate aminotransferase | 2-Oxoglutarate + L-Leucine <=> L-Glutamate + 4MOP | cytosol | 2.6.1.42, 2.6.1.6, 2.6.1.67 | - | -
L-Valine:2-oxoglutarate aminotransferase | 2-Oxoglutarate + L-Valine <=> L-Glutamate + 3-Methyl-2-oxobutanoate | cytosol | 2.6.1.42, 2.6.1.6 | - | -
L-Isoleucine:2-oxoglutarate aminotransferase | 2-Oxoglutarate + L-Isoleucine <=> L-Glutamate + 3MOP | cytosol | 2.6.1.42 | - | -
Propanoyl-CoA:carbon-dioxide ligase (ADP-forming) | ATP + Propionyl-CoA + H2CO3 => ADP + Phosphate + H+ + D-methylmalonyl-CoA | cytosol | 6.4.1.3 | - | -
3-Hydroxyisopentyl-CoA hydro-lyase | 3-Hydroxyisovaleryl-CoA => H2O + Dimethylacryloyl-CoA | cytosol | 4.2.1.17 | - | -
3-Methylcrotonoyl-CoA:carbon-dioxide ligase (ADP-forming) | ATP + H2CO3 + Dimethylacryloyl-CoA <=> ADP + Phosphate + H+ + 3-Methylglutaconyl-CoA | cytosol | 6.4.1.4 | - | -
(2S,3S)-3-Hydroxy-2-methylbutanoyl-CoA hydro-liase | 2-methyl-3-hydroxy-butyryl-CoA <=> H2O + Tiglyl-CoA | cytosol | 4.2.1.17 | - | -
(S)-3-Hydroxyisobutyryl-CoA hydro-lyase | H2O + Methacrylyl-CoA <=> (S)-3-Hydroxyisobutyryl-CoA | cytosol | 4.2.1.17 | - | -

Subsystem: Valine, leucine and isoleucine degradation